Pathway: Flagellar assembly - Paucimonas lemoignei
KEGG pathway plg02040
Organism: Paucimonas lemoignei (Prokaryotes > Bacteria > Betaproteobacteria > Paucimonas)
Derived from the reference map by orthology, which does not show that the pathway is active here.
Class: Cellular Processes > Cell motility

## Genes
* flgA (NCTC10937_03843): flagellar basal body P-ring formation protein FlgA [K02386]
* flgB (NCTC10937_03840): flagellar basal-body rod protein FlgB [K02387]
* flgC (NCTC10937_03839): flagellar basal-body rod protein FlgC [K02388]
* flgD (NCTC10937_03838): flagellar basal-body rod modification protein FlgD [K02389]
* flgE-2 (NCTC10937_03836): flagellar hook protein FlgE [K02390]
* flgE (NCTC10937_03837): flagellar hook protein FlgE [K02390]
* flgF (NCTC10937_03834): flagellar basal-body rod protein FlgF [K02391]
* flgG (NCTC10937_03833): flagellar basal-body rod protein FlgG [K02392]
* flgH (NCTC10937_03832): flagellar L-ring protein FlgH [K02393]
* flgI (NCTC10937_03831): flagellar P-ring protein FlgI [K02394]
* flgJ (NCTC10937_03830): peptidoglycan hydrolase FlgJ [K02395]
* flgK (NCTC10937_03829): flagellar hook-associated protein 1 [K02396]
* flgL (NCTC10937_03828): flagellar hook-associated protein 3 FlgL [K02397]
* flhA (NCTC10937_03800): flagellar biosynthesis protein FlhA [K02400]
* flhB_2 (NCTC10937_03801): flagellar biosynthesis protein FlhB [K02401]
* fliA (NCTC10937_03797): RNA polymerase sigma factor FliA [K02405]
* fliC (NCTC10937_03826): flagellin [K02406]
* fliD (NCTC10937_03824): flagellar hook-associated protein 2 [K02407]
* fliE (NCTC10937_03818): flagellar hook-basal body complex protein FliE [K02408]
* fliF (NCTC10937_03817): flagellar M-ring protein FliF [K02409]
* fliG (NCTC10937_03816): flagellar motor switch protein FliG [K02410]
* fliH (NCTC10937_03815): flagellar assembly protein FliH [K02411]
* fliI (NCTC10937_03814): flagellum-specific ATP synthase [K02412; EC 7.4.2.8]
* fliJ (NCTC10937_03813): flagellar protein FliJ [K02413]
* fliK (NCTC10937_03809): flagellar hook-length control protein FliK [K02414]
* fliM (NCTC10937_03807): flagellar motor switch protein FliM [K02416]
* fliN (NCTC10937_03806): flagellar motor switch protein FliN [K02417]
* fliO (NCTC10937_03805): flagellar protein FliO/FliZ [K02418]
* fliP (NCTC10937_03804): flagellar biosynthesis protein FliP [K02419]
* fliQ (NCTC10937_03803): flagellar biosynthesis protein FliQ [K02420]
* fliR (NCTC10937_03802): flagellar biosynthesis protein FliR [K02421]
* fliS (NCTC10937_03823): flagellar secretion chaperone FliS [K02422]
* fliT (NCTC10937_03822): flagellar protein FliT [K02423]
* fliY1 (NCTC10937_05002): cystine-binding periplasmic protein FliY [K02424]
* motB_1 (NCTC10937_00745): chemotaxis protein MotB [K02557]
* motB_2 (NCTC10937_03791): chemotaxis protein MotB [K02557]
* rpoD (NCTC10937_04953): RNA polymerase primary sigma factor [K03086]
* NCTC10937_01024: RNA polymerase factor sigma-54 [K03092]
* ntrC_2 (NCTC10937_03821): sigma-54 dependent transcriptional regulator, flagellar regulatory protein [K10941]
* glnG (NCTC10937_03819): helix-turn-helix, Fis-type [K10943]
* arfA (NCTC10937_04218): sodium-type flagellar protein MotY [K21218]
